Organism: Hanseniaspora uvarum. Proteins placed by automatic annotation (unreviewed entries).

Sub-pathway: L-glutamate from L-proline
Step 2 of 2: L-glutamate gamma-semialdehyde dehydrogenase (EC 1.2.1.88). Genes: AWRI3580_g1028 (A0A1E5RZ05)
  L-glutamate 5-semialdehyde + NAD(+) + H2O = L-glutamate + NADH + 2 H(+) [RHEA:30235]

Pathway: L-proline degradation into L-glutamate (amino-acid degradation) in Hanseniaspora uvarum.
